# TUBB4B
Organism: Homo sapiens
Evidence: text mining, prediction, high-throughput screens or automatic expansion of pathway diagrams; not curated as such by hand
Identifier: P68371
Protein name: Tubulin beta-4B chain

Text-mined or predicted regulation:
1. FOS (Protein c-Fos) regulates transcription of TUBB4B [ENCODE-proximal, PAZAR, DoRothEA confidence D; PMID 20139302]
2. Transcription factors without a cited paper, each regulates transcription of TUBB4B: CEBPD, CEBPZ, CUX1, ETV4, FOXJ2, FOXM1, KLF1, MBD3, NFE2L2, NRF1, SMAD1, TFDP1, ZBED1, ZHX1, ZHX2, ZNF639 [ReMap, DoRothEA confidence D]; CTCF, EGR1, GATA3, HNF4A, MITF, TFAP2C, VDR [PAZAR, DoRothEA confidence D]; E2F4 [ARACNe-GTEx, PAZAR, DoRothEA confidence D]; ETS1 [PAZAR, ReMap, DoRothEA confidence B]; GTF2B, GTF2F1, NFYA, NFYB, PBX3, SMARCB1, SP1, SP2, TBP [ENCODE-proximal]; IRF3 [ENCODE-proximal, ReMap, DoRothEA confidence D]